phaeogem Chordaria linearis: flavin biosynthesis III (fungi)
Organism: Chordaria linearis
9 reactions and 15 genes.

1. 3,4-Dihydroxy-2-butanone 4-phosphate synthase (DIOHBUTANONEPSYN-RXN)
   D-ribulose 5-phosphate => H+ + formate + 1-deoxy-L-glycero-tetrulose 4-phosphate  (cytosol)
   Genes: (C_linearis_contig75_15143_1) or (C_linearis_contig1_244_1) or (C_linearis_contig30_8093_1) or (C_linearis_contig3_7694_1) or (C_linearis_contig47_11164_1)

2. 6,7-Dimethyl-8-(1-D-ribityl)lumazine:6,7-dimethyl-8-(1-D-ribityl) (LUMAZINESYN-RXN)
   5-amino-6-(D-ribitylamino)uracil + 1-deoxy-L-glycero-tetrulose 4-phosphate => H+ + 6,7-dimethyl-8-(1-D-ribityl)lumazine + phosphate + 2 H2O  (cytosol)
   Genes: C_linearis_contig25_6288_1

3. 6,7-Dimethyl-8-(1-D-ribityl)lumazine:6,7-dimethyl-8-(1-D-ribityl) (RIBOFLAVIN-SYN-RXN)
   2 6,7-dimethyl-8-(1-D-ribityl)lumazine + H+ => 5-amino-6-(D-ribitylamino)uracil + riboflavin  (cytosol)
   Genes: (C_linearis_contig5_11643_1) or (C_linearis_contig25_6288_1)

4. ATP:riboflavin 5'-phosphotransferase (RIBOFLAVINKIN-RXN)
   ATP + riboflavin => FMN + ADP + H+  (cytosol)
   Genes: (C_linearis_contig45_10908_1) or (C_linearis_contig48_11298_1)

5. ATP:FMN adenylyltransferase (FADSYN-RXN)
   ATP + H+ + FMN <=> FAD + diphosphate  (cytosol)
   Genes: (C_linearis_contig161_3798_1) or (C_linearis_contig27_6737_1) or (C_linearis_contig48_11298_1) or (C_linearis_contig45_10908_1)

6. GTP 7,8-8,9-dihydrolase (pyrophosphate-forming) (GTP-CYCLOHYDRO-II-RXN)
   4 H2O + GTP => 3 H+ + 2 phosphate + 2,5-diamino-6-(5-phospho-D-ribosylamino)pyrimidin-4(3H)-one + formate  (cytosol)
   Genes: (C_linearis_contig29_7386_1) or (C_linearis_contig75_15143_1) or (C_linearis_contig3_7694_1) or (C_linearis_contig1_244_1) or (C_linearis_contig47_11164_1) or (C_linearis_contig25_6271_1) or (C_linearis_contig30_8093_1)

7. 2,5-diamino-6-ribosylamino-4(3H)-pyrimidinone 5'-phosphate reductase (RXN-10057)
   2,5-diamino-6-(5-phospho-D-ribosylamino)pyrimidin-4(3H)-one + NADH + H+ => 2,5-diamino-6-(5-phospho-D-ribitylamino)pyrimidin-4(3H)-one + NAD+  (cytosol)
   Genes: C_linearis_contig30_8093_1

8. 2,5-diamino-6-(5-phosphoribitylamino)pyrimidin-4(3H)-one deaminase (RXN-10058)
   H+ + 2,5-diamino-6-(5-phospho-D-ribitylamino)pyrimidin-4(3H)-one + H2O => 5-amino-6-(5-phospho-D-ribitylamino)uracil + ammonium  (cytosol)
   Genes: (C_linearis_contig1_244_1) or (C_linearis_contig30_8093_1) or (C_linearis_contig35_8938_1)

9. pyrimidine phosphatase (RIBOPHOSPHAT-RXN)
   5-amino-6-(5-phospho-D-ribitylamino)uracil + H2O => 5-amino-6-(D-ribitylamino)uracil + phosphate  (cytosol)
   Genes: C_linearis_contig54_12337_1